Arginine biosynthesis - Salimicrobium sp. PL1-032A
KEGG pathway sapl00220
Organism: Salimicrobium sp. PL1-032A (Prokaryotes > Bacteria > Bacilli > Salimicrobium)
Genes are placed on KEGG's reference pathway by orthology. The organism may not use every step.
Only part of this genome's gene assignments is listed here.
Class: Metabolism > Amino acid metabolism

## Reactions
* Ammonia => L-Glutamine. ATP + L-Glutamate + Ammonia <=> ADP + Orthophosphate + L-Glutamine (R00253, EC 6.3.1.2). Catalysed by glutamine synthetase: glnA (U0355_07430).
* Carbamoyl phosphate => L-Citrulline. Carbamoyl phosphate + L-Ornithine <=> Orthophosphate + L-Citrulline (R01398, EC 2.1.3.3). Catalysed by ornithine carbamoyltransferase: argF (U0355_02365).
* L-Arginine => L-Ornithine + Urea. L-Arginine + H2O <=> L-Ornithine + Urea (R00551, EC 3.5.3.1). Catalysed by arginase: rocF (U0355_13920).
* L-Glutamine => Ammonia. L-Glutamine + H2O <=> L-Glutamate + Ammonia (R00256, EC 3.5.1.2). Catalysed by glutaminase: glsA (U0355_13630); phosphoribosylformylglycinamidine synthase subunit PurQ / glutaminase: purQ (U0355_12490).
